D-galactose detoxification

Organism: Oryza nivara
Source: OnivaraCyc enzyme list, placed on PMN pathways by enzyme name (computationally predicted pathway/genome database)

Identifier: PWY-3821
Synonyms: UDP-D-galatose biosynthesis (from D-galactose)
Pathway class: Detoxification
Linked pathways: UDP-α-D-glucose -> UDP-α-D-xylose biosynthesis -> sucrose biosynthesis I (from photosynthesis)
Evidence in the reference record: computational

Summary (from the reference record of this pathway):
Even at low concentrations, free galactose and its derivatives are toxic to plants. This has been shown to be due to the inhibition of incorporation of glucose into cellulose, which in turns results in an inhibition of elongation of growth. However the molecular basis galactose toxicity is unclear. Feeding inhibitory concentrations of external galactose to intact roots is linked to an increase in galactose-1-phosphate but a decrease of UDP-galactose. It was shown that galactose-1-phosphate can act as a competitive inhibitor of UTP:glucose-1-phosphate uridyl transferase thereby inhibiting the formation of UDP-glucose, a precursor of cellulose biosynthesis (note that it was subsequently argued that the concentration of galactose-1-phosphate used in the experiment is unlikely to be physiological [PMID 9225860]. Other studies using galactose-resistant cell lines offered UDP-galactose as the main toxic metabolite (resistant lines were characterized by increased levels of UDP-galactose-4-epimerase). Irrespective of the exact mode of toxicity, plants must exercise a tight control over the levels of free galactose and its phosphorylated derivatives. Although galactose degradation is often understood to occur via the transfer of the UDP moiety of UDP-glucose to galactose-1-phosphate to form UDP-galactose (Leloir pathway, see galactose degradation I (Leloir pathway)), the degradation of galactose has also been shown in plants to occur via the conversion of galactose-1-phosphate to UDP-galactose by an uridyltransferase using UTP as uridine diphosphate source. The uridylation of galactose-1-phosphate is followed by the epimerization of UDP-galactose into UDP-glucose which is thought to play a central role as 'branch point' metabolite (formation of glucose-1-phosphate for energy needs, synthesis of transportable sucrose, or cell-wall synthesis in developing seedlings).

Reactions in order:
1. α-D-galactopyranose + ATP => H+ + α-D-galactose 1-phosphate + ADP (EC 2.7.1.6; GALACTOKIN-RXN)
   enzyme: galactokinase, encoded by ONIVA03G41770
2. H+ + α-D-galactose 1-phosphate + UTP => UDP-α-D-galactose + diphosphate (EC 2.7.7.10, 2.7.7.64; UTPHEXPURIDYLYLTRANS-RXN)
   enzyme: UDP-galactose pyrophosphorylase, encoded by ONIVA07G03210, ONIVA06G28940
3. UDP-α-D-galactose <=> UDP-α-D-glucose (EC 5.1.3.2; UDPGLUCEPIM-RXN)
   enzyme: UDP-glucose 4-epimerase, encoded by ONIVA05G30030, ONIVA01G27260, ONIVA10G00170, ONIVA09G18160, ONIVA08G13450

Genes (8): ONIVA03G41770, ONIVA07G03210, ONIVA06G28940, ONIVA05G30030, ONIVA01G27260, ONIVA10G00170, ONIVA09G18160, ONIVA08G13450
